Pag.A10G000754.1.v3.1
Organism: Populus alba x Populus glandulosa

Ligands in cell-cell communication lists:
Pag.A08G001490.1.v3.1: listed by PlantPhoneDB; from orthologs
Pag.B08G001396.1.v3.1: listed by PlantPhoneDB; from orthologs
Pag.B12G000616.1.v3.1: listed by PlantPhoneDB; from orthologs